Organism: Sus scrofa

Inferred computationally, by protein orthology, from the curated human pathway; names of forms and residue numbers follow that pathway's proteins.

Steps:

Step 1. LTC4S trimer transfers GSH to 7S(8)-epoxy-17(S)-HDHA to form RCTR1
GSH + 7S(8)-epoxy-17(S)-HDHA => RCTR1
Takes place in: cytosol
Catalyst: LTC4S trimer [endoplasmic reticulum membrane], glutathione transferase activity (EC 2.5.1.18)
Where:
  GSH = glutathionate(1-)
  7S(8)-epoxy-17(S)-HDHA = 7S(8)-epoxy-17(S)-hydroxydocosahexaenoic acid
  RCTR1 = (8S)-glutathionyl-(7R,17S)-dihydroxy-(4Z,9,11,13Z,15E,19Z)-docosahexaenoate(2-)
  LTC4S trimer = complex of 3 LTC4S
Evidence (PubMed): 27791009, 25713027

Members (1): LTC4S

Name of the pathway: Biosynthesis of protectin and resolvin conjugates in tissue regeneration (PCTR and RCTR)
Reactome R-SSC-9026766; GO: long-chain fatty acid biosynthetic process (GO:0042759)

Part of: Biosynthesis of DHA-derived sulfido conjugates

Evidence (PubMed): 28802833, 25713027, 25359497